Organism: Xenopus tropicalis

Receptors in cell-cell communication lists:
- cd81: listed by ConnectomeDB2025; inferred from the human pair; PMID 23665349
- igf1r: listed by ConnectomeDB2025; inferred from the human pair; PMID 18413366
- lrrtm4: listed by ConnectomeDB2025; inferred from the human pair; PMID 23911103

Ligand: gpc3